Organism: Mangrovibacterium diazotrophicum. Proteins placed by automatic annotation (unreviewed entries).

Sub-pathway: acetyl-CoA from acetate
Step 1 of 2: acetate kinase (EC 2.7.2.1). Genes: ackA (BC643_4548, A0A419VU57), ackA (BC643_3266, A0A419WBR3)
  acetate + ATP = acetyl phosphate + ADP [RHEA:11352]

Pathway: acetyl-CoA biosynthesis (metabolic intermediate biosynthesis) in Mangrovibacterium diazotrophicum.
